External stimuli response > toxic compounds > arsenic > vacuolar sequestration > glutathione S-conjugate transporter
Zoysia japonica ssp. nagirizaki, MapMan bin assignment (PLAZA 5.0)

Identifier: 26.7.2.4.1
Parent bin: External stimuli response > toxic compounds > arsenic > vacuolar sequestration

Genes assigned to this bin (2):
- Zjn_sc00004.1.g10360.1.sm.mkhc
- Zjn_sc00023.1.g03540.1.sm.mkhc
